Organism: Schizosaccharomyces pombe

Inferred computationally, by protein orthology, from the curated human pathway; names of forms and residue numbers follow that pathway's proteins.

Steps, following the curated links (steps without a link are placed after those that make their inputs):

1. AWAT2 transfers acyl group from acyl-CoA to MAG, forming DAG
Reaction: Acyl-CoA [endoplasmic reticulum membrane] + MAG [endoplasmic reticulum membrane] → DAG [endoplasmic reticulum membrane] + CoA-SH [cytosol]
Catalysed by: dga1(1-333) [endoplasmic reticulum membrane], 2-acylglycerol O-acyltransferase activity (EC 2.3.1.22)
Where:
  MAG = monoacylglycerol
  DAG = 1,2-diacyl-sn-glycerol
  CoA-SH = coenzyme A(4-)
PMID: 16106050, 15671038
Leads to: step 2

2. DAG is acylated to TAG by DGAT1/2
Reaction: DAG [endoplasmic reticulum membrane] + acyl-CoA [cytosol] → TAG [endoplasmic reticulum membrane] + CoA-SH [cytosol]
Catalysed by: dga1(1-388) [endoplasmic reticulum membrane], diacylglycerol O-acyltransferase activity (EC 2.3.1.20)
Where:
  TAG = triglyceride
PMID: 9756920, 11481335, 14521909

3. DGAT2L6,L7P transfer acyl group from acyl-CoA to DAG, forming TAG
Reaction: DAG [endoplasmic reticulum membrane] + acyl-CoA [cytosol] → TAG [endoplasmic reticulum membrane] + CoA-SH [cytosol]
Catalysed by: dga1(1-337) [endoplasmic reticulum membrane], diacylglycerol O-acyltransferase activity (EC 2.3.1.20)
PMID: 15671038

4. 2-MAG is hydrolyzed to fatty acid and glycerol by MGLL
Reaction: H2O [cytosol] + 2-MAG [endoplasmic reticulum membrane] → Glycerol [cytosol] + fatty acid [endoplasmic reticulum membrane]
Catalysed by: MGLL dimer [endoplasmic reticulum membrane], monoacylglycerol lipase activity (EC 3.1.1.23)
Where:
  2-MAG = 2-monoglyceride
  MGLL dimer = complex of 2 mgl1
PMID: 19957260, 15272052, 19962385, 18452279

Members (2): dga1, mgl1

Name of the pathway: Acyl chain remodeling of DAG and TAG
Reactome R-SPO-1482883; GO: acylglycerol acyl-chain remodeling (GO:0036155)

Parent pathway: Glycerophospholipid biosynthesis

PMID: 15364929